# Fructose and mannose metabolism - Pedobacter gandavensis
KEGG pathway pgj00051
Organism: Pedobacter gandavensis (Prokaryotes > Bacteria > Bacteroidota > Pedobacter)
Derived from the reference map by orthology, which does not show that the pathway is active here.
Class: Metabolism > Carbohydrate metabolism

## GDP-L-Fuc biosynthesis, GDP-Man => GDP-L-Fuc (module M01016, complete in this genome)
(1) GDP-mannose => GDP-4-dehydro-6-deoxy-D-mannose. GDP-mannose <=> GDP-4-dehydro-6-deoxy-D-mannose + H2O (R00888, EC 4.2.1.47). Catalysed by GDPmannose 4,6-dehydratase: gmd (QG516_13180).
(2) GDP-4-dehydro-6-deoxy-D-mannose => GDP-L-fucose. GDP-L-fucose + NADP+ <=> GDP-4-dehydro-6-deoxy-D-mannose + NADPH + H+ (R05692, EC 1.1.1.271). Catalysed by GDP-L-fucose synthase: QG516_14360.

## GDP-Man biosynthesis, Man => GDP-Man (module M01015, partly present)
(1) D-Mannose => D-Mannose 6-phosphate. Reaction R01326. No gene is listed for this step.
(2) D-Mannose 6-phosphate <=> D-Mannose 1-phosphate (R01818, EC 5.4.2.8). Catalysed by phosphomannomutase: glmM (QG516_20130).
(3) D-Mannose 1-phosphate => GDP-mannose. GTP + D-Mannose 1-phosphate <=> Diphosphate + GDP-mannose (R00885, EC 2.7.7.13). Catalysed by mannose-1-phosphate guanylyltransferase: QG516_05115, QG516_12535.

## Further reactions
D-Fructose => D-Fructose 6-phosphate. ATP + D-Fructose <=> ADP + D-Fructose 6-phosphate (R00760, EC 2.7.1.4). Catalysed by fructokinase: QG516_02595.
D-Fructose 6-phosphate => D-Fructose 1,6-bisphosphate. ATP + D-Fructose 6-phosphate <=> ADP + D-Fructose 1,6-bisphosphate (R00756, EC 2.7.1.11). Catalysed by 6-phosphofructokinase 1: pfkA (QG516_10050), pfkA (QG516_14915); 6-phosphofructokinase 2: QG516_25375.
D-Fructose 1,6-bisphosphate => D-Fructose 6-phosphate. D-Fructose 1,6-bisphosphate + H2O <=> D-Fructose 6-phosphate + Orthophosphate (R00762, EC 3.1.3.11). Catalysed by fructose-1,6-bisphosphatase I: fbp (QG516_08465).
D-Fructose 1,6-bisphosphate <=> D-Glyceraldehyde 3-phosphate. D-Fructose 1,6-bisphosphate <=> Glycerone phosphate + D-Glyceraldehyde 3-phosphate (R01068, EC 4.1.2.13). Catalysed by fructose-bisphosphate aldolase, class I: QG516_06820; fructose-bisphosphate aldolase, class II: fbaA (QG516_20160); fructose-bisphosphate aldolase, class I: QG516_25385.
D-Glyceraldehyde 3-phosphate <=> Glycerone phosphate (R01015, EC 5.3.1.1). Catalysed by triosephosphate isomerase (TIM): tpiA (QG516_22385).
D-Fructose 1-phosphate <=> Glycerone phosphate + D-Glyceraldehyde (R02568, EC 4.1.2.13). Catalysed by fructose-bisphosphate aldolase, class I: QG516_06820; fructose-bisphosphate aldolase, class II: fbaA; fructose-bisphosphate aldolase, class I: QG516_25385.
alpha-D-Glucose <=> D-Fructose (R00878, EC 5.3.1.5). Catalysed by xylose isomerase: xylA (QG516_00410).
D-Allose 6-phosphate <=> D-Allulose 6-phosphate (R09030, EC 5.3.1.6). Catalysed by ribose 5-phosphate isomerase B: rpiB (QG516_12840), rpiB (QG516_23850).
L-Fucono-1,5-lactone => L-Fuconate. L-Fucono-1,5-lactone + H2O <=> L-Fuconate (R10689, EC 3.1.1.120). Catalysed by L-fucono-1,5-lactonase: QG516_13345.
L-Fuconate => 2-Dehydro-3-deoxy-L-fuconate. L-Fuconate <=> 2-Dehydro-3-deoxy-L-fuconate + H2O (R03688, EC 4.2.1.68). Catalysed by L-fuconate dehydratase: QG516_02200.
beta-L-Fucopyranose => L-Fucono-1,5-lactone. beta-L-Fucopyranose + NADP+ <=> L-Fucono-1,5-lactone + NADPH + H+ (R13105, EC 1.1.1.435). Catalysed by L-fucose dehydrogenase: QG516_13340.

## Other genes on the map
QG516_13365: L-rhamnose mutarotase [K29028; EC 5.1.3.29]

## Modules complete in this genome
GDP-L-Fuc biosynthesis, GDP-Man => GDP-L-Fuc (M01016)
